Protein modification > S-glutathionylation
Salvia bowleyana, MapMan bin assignment (PLAZA 5.0)

Identifier: 18.8
Parent bin: Protein modification
Child terms with annotated genes: Protein modification > S-glutathionylation > glutaredoxin (31)

Protein modification > S-glutathionylation > glutaredoxin (31):
SalBow5G1642, SalBow7G1662, SalBow5G0616, SalBow2G0156, SalBow1G7958, SalBow4G0408, SalBow8G5345, SalBow7G3244, SalBow3G2843, SalBow4G1071, SalBow7G4373, SalBow7G1317, SalBow6G1726, SalBow2G3017, SalBow8G3906, SalBow7G0786, SalBow6G6239, SalBow5G2347, SalBow6G3367, SalBow5G4886, SalBow4G3048, SalBow2G2983, SalBow6G6504, SalBow5G3696, SalBow8G1111,
SalBow7G1839, SalBow1G6472, SalBow3G2086, SalBow8G5227, SalBow5G3839, SalBow8G4688
